One subsystem of EMBL GEMs Alcanivorax jadensis T9, a genome-scale metabolic model of Alcanivorax jadensis T9: 22 reactions and 45 genes.
The model file names no subsystems; reactions are grouped by the subsystem or pathway that their identifiers have in BiGG, VMH, KEGG or MetaCyc, so a group may be only a fragment of its pathway.

1. ATP synthase (four protons for one ATP) (periplasm), EC 3.6.3.14
   ADP [cytosol] + Phosphate [cytosol] + 4 H+ [periplasm] → ATP [cytosol] + 3 H+ [cytosol] + H2O [cytosol]
   Genes: atpE and T9A_RS04815 and atpD and atpG and atpA and T9A_RS04835 and T9A_RS04840 and atpB

2. Cytochrome oxidase bd (ubiquinol-8: 2 protons) (periplasm)
   2 H+ [cytosol] + 0.5 O2 [cytosol] + Ubiquinol-8 [cytosol] → H2O [cytosol] + Ubiquinone-8 [cytosol] + 2 H+ [periplasm]
   Genes: T9A_RS04500 and T9A_RS04505

3. Cytochrome oxidase bo3 (ubiquinol-8: 2.5 protons)
   2.5 H+ [cytosol] + 0.5 O2 [cytosol] + Ubiquinol-8 [cytosol] → H2O [cytosol] + Ubiquinone-8 [cytosol] + 2.5 H+ [extracellular space]
   Genes: cyoD and cyoC and cyoB and cyoA

4. Cytochrome oxidase bo3 (ubiquinol-8: 4 protons) (periplasm)
   4 H+ [cytosol] + 0.5 O2 [cytosol] + Ubiquinol-8 [cytosol] → H2O [cytosol] + Ubiquinone-8 [cytosol] + 4 H+ [periplasm]
   Genes: cyoD and cyoC and cyoB and cyoA

5. Formate dehydrogenase (quinone-8: 2 protons), EC 1.2.2.1
   Formate [cytosol] + 3 H+ [cytosol] + Ubiquinone-8 [cytosol] → CO2 [cytosol] + Ubiquinol-8 [cytosol] + 2 H+ [extracellular space]
   Genes: T9A_RS08175

6. Glycerol-3-phosphate dehydrogenase (ubiquinone-8)
   Glycerol 3-phosphate + Ubiquinone-8 → Dihydroxyacetone phosphate + Ubiquinol-8  (cytosol)
   Genes: T9A_RS01045

7. Glycerol-3-phosphate dehydrogenase (menaquinone-8)
   Glycerol 3-phosphate + Menaquinone 8 → Dihydroxyacetone phosphate + Menaquinol 8  (cytosol)
   Genes: T9A_RS01045

8. Glucose dehydrogenase (ubiquinone-8 as acceptor) (periplasm)
   Ubiquinone-8 [cytosol] + D-Glucose [periplasm] + H2O [periplasm] → Ubiquinol-8 [cytosol] + D-Gluconate [periplasm] + H+ [periplasm]
   Genes: T9A_RS06675

9. NADH dehydrogenase (menaquinone-8 & 0 protons)
   H+ + Menaquinone 8 + Nicotinamide adenine dinucleotide - reduced → Menaquinol 8 + Nicotinamide adenine dinucleotide  (cytosol)
   Genes: T9A_RS06710 or WP_035249688.1

10. NADH dehydrogenase (ubiquinone-8 )
   H+ + Nicotinamide adenine dinucleotide - reduced + Ubiquinone-8 → Nicotinamide adenine dinucleotide + Ubiquinol-8  (cytosol)
   Genes: T9A_RS06710

11. NADPH Quinone Reductase (Ubiquinone-8)
   H+ + Nicotinamide adenine dinucleotide phosphate - reduced + Ubiquinone-8 → Nicotinamide adenine dinucleotide phosphate + Ubiquinol-8  (cytosol)
   Genes: T9A_RS04720

12. NADPH Quinone Reductase (Menaquinone-8)
   H+ + Menaquinone 8 + Nicotinamide adenine dinucleotide phosphate - reduced → Menaquinol 8 + Nicotinamide adenine dinucleotide phosphate  (cytosol)
   Genes: WP_035249688.1

13. NAD transhydrogenase, EC 1.6.1.3
   Nicotinamide adenine dinucleotide + Nicotinamide adenine dinucleotide phosphate - reduced → Nicotinamide adenine dinucleotide - reduced + Nicotinamide adenine dinucleotide phosphate  (cytosol)
   Genes: sthA or (T9A_RS01350 and T9A_RS01355 and T9A_RS01360)

14. Nitrite Reductase (NADH), EC 1.7.1.4
   5 H+ + 3 Nicotinamide adenine dinucleotide - reduced + Nitrite → 2 H2O + 3 Nicotinamide adenine dinucleotide + Ammonium  (cytosol)
   Genes: nirB and nirD

15. QRr
   H+ + Nicotinamide adenine dinucleotide phosphate - reduced + Ubiquinone → Nicotinamide adenine dinucleotide phosphate + Ubiquinol  (cytosol)
   Genes: T9A_RS15760

16. Succinate dehydrogenase (irreversible)
   Ubiquinone-8 + Succinate → Fumarate + Ubiquinol-8  (cytosol)
   Genes: sdhD and sdhA and T9A_RS00155 and sdhC

17. Thioredoxin reductase (NADPH), EC 1.8.1.9
   H+ + Nicotinamide adenine dinucleotide phosphate - reduced + Oxidized thioredoxin → Nicotinamide adenine dinucleotide phosphate + Reduced thioredoxin  (cytosol)
   Genes: trxB or T9A_RS02685 or WP_035246217.1 or ahpF or T9A_RS15400 or (trxB and T9A_RS02285) or (trxB and trxA)

18. CYO1b
   0.5 O2 + 2 Ferrocytochrome c C42H53FeN8O6S2 → H2O + 2 Ferricytochrome c  (cytosol)
   Genes: T9A_RS12990 and T9A_RS12995 and ctaD and coxB

19. CYO1 KT
   2 H+ [cytosol] + Ubiquinol-8 [cytosol] + 2 Ferricytochrome c [cytosol] → Ubiquinone-8 [cytosol] + 2 H+ [periplasm] + 2 Ferrocytochrome c C42H53FeN8O6S2 [cytosol]
   Genes: T9A_RS10280 and petA and T9A_RS10285

20. Glycerol-3-phosphate dehydrogenase (demethylmenaquinone-8), EC 1.1.99.5
   2-Demethylmenaquinone 8 + Glycerol 3-phosphate → 2-Demethylmenaquinol 8 + Dihydroxyacetone phosphate  (cytosol)
   Genes: T9A_RS01045

21. Trimethylamine N-oxide reductase (demethylmenaquinol 8)
   2-Demethylmenaquinol 8 [cytosol] + H+ [extracellular space] + Trimethylamine N-oxide [extracellular space] → 2-Demethylmenaquinone 8 [cytosol] + H2O [extracellular space] + Trimethylamine [extracellular space]

22. NADH dehydrogenase (demethylmenaquinone-8 & 0 protons)
   2-Demethylmenaquinone 8 + H+ + Nicotinamide adenine dinucleotide - reduced → 2-Demethylmenaquinol 8 + Nicotinamide adenine dinucleotide  (cytosol)
   Genes: T9A_RS06710

Subsystem: Oxidative Phosphorylation